Organism: Mus musculus
Source: Rat Genome Database disease ontology annotations
Evidence codes: ISO sequence orthology

Genes annotated directly (2):
- Arg1 (arginase, liver): ISO PMID:3369364
- Slc25a13 (solute carrier family 25 (mitochondrial carrier, adenine nucleotide translocator), member 13): ISO from ClinVar PMID:10369257

Disease: Citrullinemia Type 2
Identifier: DOID:9009138
Synonyms: CITRIN DEFICIENCY; Citrullinemia Type II
Parent terms: is a citrullinemia
Child terms with annotated genes: neonatal-onset type II citrullinemia (1); adult-onset type II citrullinemia (1)
